Valine, leucine, and isoleucine metabolism in Pseudarthrobacter phenanthrenivorans Sphe3
Subsystem of EMBL GEMs Pseudarthrobacter phenanthrenivorans Sphe3, a genome-scale metabolic model of Pseudarthrobacter phenanthrenivorans Sphe3. It holds 18 reactions and 16 genes.
The model file names no subsystems; reactions are grouped by the subsystem or pathway that their identifiers have in BiGG, VMH, KEGG or MetaCyc, so a group may be only a fragment of its pathway.

- H2O + (S)-3-Hydroxyisobutyryl-CoA -> CoA + H+ + 3-Hydroxy-2-methylpropanoate in the cytosol. 3-hydroxyisobutyryl-CoA hydrolase (EC 3.1.2.4), encoded by WP_013602445.1.
- NAD+ + 3-Hydroxy-2-methylpropanoate -> H+ + NADH + (S)-Methylmalonate semialdehyde in the cytosol. 3-hydroxyisobutyrate dehydrogenase (EC 1.1.1.35), encoded by WP_013599567.1 or WP_013599678.1.
- H+ + 2 Pyruvate -> (S)-2-Acetolactate + CO2 in the cytosol. Acetolactate synthase (EC 2.2.1.6), encoded by WP_013600123.1 or (WP_013601451.1 and WP_013601452.1).
- (R)-2,3-Dihydroxy-3-methylbutanoate + NADP+ <-> (S)-2-Acetolactate + H+ + NADPH in the cytosol. Ketol-acid reductoisomerase (2,3-dihydroxy-3-methylbutanoate) (EC 1.1.1.86), encoded by WP_013601450.1.
- O2 + 2 Isobutyryl-CoA -> 2 H2O + 2 2-Methylprop-2-enoyl-CoA in the cytosol. Acyl CoA dehydrogenase  isobutyryl CoA (EC 1.3.99.2), encoded by WP_013600491.1.
- (R)-2,3-Dihydroxy-3-methylbutanoate -> 3-Methyl-2-oxobutanoate + H2O in the cytosol. Dihydroxy-acid dehydratase (2,3-dihydroxy-3-methylbutanoate) (EC 4.2.1.9), encoded by WP_013599303.1 or WP_013601453.1.
- 3-Methyl-2-oxobutanoate + Acetyl-CoA + H2O -> 3-Carboxy-3-hydroxy-4-methylpentanoate + CoA + H+ in the cytosol. 2-isopropylmalate synthase (EC 2.3.3.13), encoded by WP_041652066.1.
- 2-Isopropylmaleate + H2O <-> 3-Carboxy-3-hydroxy-4-methylpentanoate in the cytosol. 2-isopropylmalate hydratase (EC 4.2.1.33), encoded by WP_013601429.1 and WP_041652893.1.
- 2-Oxoglutarate + L-Valine <-> 3-Methyl-2-oxobutanoate + L-Glutamate in the cytosol. Valine transaminase (EC 2.6.1.6), encoded by WP_013601442.1.
- 2-Oxoglutarate + L-Isoleucine <-> (S)-3-Methyl-2-oxopentanoate + L-Glutamate in the cytosol. Isoleucine transaminase (EC 2.6.1.42), encoded by WP_013601442.1.
- 2-Oxoglutarate + L-Leucine <-> 4-Methyl-2-oxopentanoate + L-Glutamate in the cytosol. Leucine transaminase (EC 2.6.1.67), encoded by WP_013601442.1.
- 3-Carboxy-2-hydroxy-4-methylpentanoate + NAD+ -> 3-Carboxy-4-methyl-2-oxopentanoate + H+ + NADH in the cytosol. 3-isopropylmalate dehydrogenase (EC 1.1.1.85), encoded by WP_013601443.1.
- 3-Carboxy-4-methyl-2-oxopentanoate + H+ -> 4-Methyl-2-oxopentanoate + CO2 in the cytosol. 2-Oxo-4-methyl-3-carboxypentanoate decarboxylation (EC 1.1.1.85), spontaneous (no gene).
- 3-Carboxy-2-hydroxy-4-methylpentanoate <-> 2-Isopropylmaleate + H2O in the cytosol. 3-isopropylmalate dehydratase (EC 4.2.1.33), encoded by WP_013601429.1 and WP_041652893.1.
- L-Threonine -> 2-Oxobutanoate + Ammonium in the cytosol. L-threonine deaminase (EC 4.3.1.19), encoded by WP_013600316.1.
- 2-Oxobutanoate + H+ + Pyruvate -> (S)-2-Aceto-2-hydroxybutanoate + CO2 in the cytosol. 2-aceto-2-hydroxybutanoate synthase (EC 2.2.1.6), no gene assigned.
- (S)-2-Aceto-2-hydroxybutanoate + H+ + NADPH <-> (R)-2,3-Dihydroxy-3-methylpentanoate + NADP+ in the cytosol. Ketol-acid reductoisomerase (2-Acetolactate) (EC 1.1.1.86), encoded by WP_013601450.1.
- (R)-2,3-Dihydroxy-3-methylpentanoate -> (S)-3-Methyl-2-oxopentanoate + H2O in the cytosol. Dihydroxy-acid dehydratase (2,3-dihydroxy-3-methylpentanoate) (EC 4.2.1.9), encoded by WP_013599303.1.

Genes: WP_013602445.1, WP_013600123.1, WP_013601451.1, WP_013601452.1, WP_013600491.1, WP_013599303.1, WP_013601453.1, WP_013599567.1, WP_013599678.1, WP_013601442.1, WP_013601443.1, WP_013601429.1, WP_041652893.1, WP_041652066.1, WP_013601450.1, WP_013600316.1